One subsystem of Gemmobacter-aquarius (paromita98/RECONSTRUCTION-OF-GENOME-SCALE-METABOLIC-MODEL), a genome-scale metabolic model of Paragemmobacter aquarius: 3 reactions and 3 genes.

1. ATP:L-aspartate 4-phosphotransferase, EC 2.7.2.4
   ATP + L-Aspartate ⇌ ADP + 4-Phospho-L-aspartate  (cytosol)
   Genes: NZ_CP028918_1_2387166_2388395
   KEGG R00480; MetaNetX MNXR96085

2. L-Aspartate-4-semialdehyde:NADP+ oxidoreductase (phosphorylating), EC 1.2.1.11
   Phosphate + NADP + L-Aspartate4-semialdehyde ⇌ H+ + NADPH + 4-Phospho-L-aspartate  (cytosol)
   Genes: NZ_CP028918_1_205727_204735
   KEGG R02291; MetaNetX MNXR96039

3. L-Aspartate-4-semialdehyde hydro-lyase (adding pyruvate and cyclizing), EC 4.3.3.7, 4.2.1.52
   Pyruvate + L-Aspartate4-semialdehyde → H2O + H+ + (2S,4S)-4-Hydroxy-2,3,4,5-tetrahydrodipicolinate  (cytosol)
   Genes: NZ_CP028918_1_347732_348601

Genes: NZ_CP028918_1_2387166_2388395, NZ_CP028918_1_205727_204735, NZ_CP028918_1_347732_348601

Subsystem: dipicolinate biosynthesis